One subsystem of EMBL GEMs Psychromonas ingrahamii 37, a genome-scale metabolic model of Psychromonas ingrahamii 37: 3 reactions and 5 genes.
The model file names no subsystems; reactions are grouped by the subsystem or pathway that their identifiers have in BiGG, VMH, KEGG or MetaCyc, so a group may be only a fragment of its pathway.

1. Alcohol dehydrogenase  glycerol  NADP, EC 1.1.1.72
   D-Glyceraldehyde + H+ + NADPH -> Glycerol + NADP+  (cytosol)
   Genes: WP_011770938.1 or WP_011771641.1

2. Dihydroxyacetone kinase, EC 2.7.1.29
   ATP + Dihydroxyacetone -> ADP + Dihydroxyacetone phosphate + H+  (cytosol)
   Genes: WP_011768520.1

3. D-Glyceraldehyde dehydrogenase, EC 1.2.1.3
   D-Glyceraldehyde + H2O + NAD+ -> (R)-Glycerate + 2 H+ + NADH  (cytosol)
   Genes: WP_011770820.1 or WP_011771635.1

Subsystem: Glycerolipid metabolism